Pathway: Bacterial chemotaxis - Clostridium baratii
KEGG pathway cbv02030
Organism: Clostridium baratii (Prokaryotes > Bacteria > Clostridia > Clostridium)
Derived from the reference map by orthology, which does not show that the pathway is active here.
Class: Cellular Processes > Cell motility

Chemotaxis is the process by which cells sense chemical gradients in their environment and then move towards more favorable conditions. In chemotaxis, events at the receptors control autophosphorylation of the CheA histidine kinase, and the phosphohistidine is the substrate for the response regulator CheY, which catalyzes the transfer of the phosphoryl group to a conserved aspartate. The resulting CheY-P can interact with the switch mechanism in the motor. This interaction causes a change in behavior, such as in direction or speed of rotation of flagella.

Interactions and regulation (reference wiring, genes placed by orthology)
* Key: -> activation, -| inhibition, => induced expression, =| repressed expression, --- binding, -+- dissociation, ..> indirect effect, -/- lost interaction, ... state change.
* U729_77 [cheA] -> U729_75 [cheY] (phosphorylation)
* U729_75 [cheY] -+- U729_76 [cheC]
* U729_76 [cheC] --- U729_79 [cheD]
* U729_79 [cheD] -> U729_1962 [mcp]/U729_2697 [mcp]
* U729_1962 [mcp]/U729_2697 [mcp] -> the complex of U729_74 [cheW]/U729_80 [cheW] + U729_77 [cheA]
* U729_78 [cheR] -> U729_1962 [mcp]/U729_2697 [mcp] (methylation, inhibition)
* D-Ribose -> rbsB
* D-Galactose -> U729_450 [mglB]/U729_458 [mglB]

Genes
* U729_1962: methyl-accepting chemotaxis (MCP) signaling domain protein [K03406]
* U729_2697: methyl-accepting chemotaxis (MCP) signaling domain protein [K03406]
* rbsB (U729_2351): periplasmic sugar-binding protein [K10439]
* U729_450: periplasmic binding domain protein [K10540]
* U729_458: periplasmic binding s and sugar binding domain of LacI family protein [K10540]
* U729_77: cheW-like domain protein [K03407; EC 2.7.13.3]
* U729_74: cheW-like domain protein [K03408]
* U729_80: cheW-like domain protein [K03408]
* U729_75: hypothetical protein [K03413]
* U729_76: cheC-like family protein [K03410]
* U729_79: cheD chemotactic sensory transduction family protein [K03411; EC 3.5.1.44]
* U729_78: cheR methyltransferase, all-alpha domain protein [K00575; EC 2.1.1.80]
